# NRXN2
Organism: Canis lupus familiaris

Ligands in cell-cell communication lists:
ADGRL1: listed by ConnectomeDB2025; inferred from the human pair; PMID 22262843
CBLN1: listed by ConnectomeDB2025; inferred from the human pair; PMID 36395107
CLSTN3: listed by ConnectomeDB2025; inferred from the human pair; PMID 32434929
DAG1 (Dystroglycan 1): listed by ConnectomeDB2025; inferred from the human pair; PMID 11470830
LRRTM1: listed by ConnectomeDB2025; inferred from the human pair; PMID 20519524
LRRTM2: listed by ConnectomeDB2025; inferred from the human pair; PMID 20519524, 21424692
NLGN1: listed by ConnectomeDB2025; inferred from the human pair; PMID 7736595, 8576240
NLGN2: listed by ConnectomeDB2025; inferred from the human pair; PMID 21424692, 8576240
NLGN3: listed by ConnectomeDB2025; inferred from the human pair; PMID 8576240
NXPH1: listed by ConnectomeDB2025; inferred from the human pair; PMID 31566781, 9856994
NXPH3: listed by ConnectomeDB2025; inferred from the human pair; PMID 31566781, 9856994